A KEGG organism pathway
Organism: Chryseobacterium carnipullorum (Prokaryotes > Bacteria > Bacteroidota > Chryseobacterium)
Derived from the reference map by orthology, which does not show that the pathway is active here.

Reactions:
L-Asparagine => L-Aspartate. L-Asparagine + H2O <=> L-Aspartate + Ammonia (R00485, EC 3.5.1.1). Catalysed by L-asparaginase: EG346_01090; L-asparaginase / beta-aspartyl-peptidase: EG346_18005.
3-Cyano-L-alanine => gamma-Glutamyl-beta-cyanoalanine. 3-Cyano-L-alanine + L-Glutamate <=> gamma-Glutamyl-beta-cyanoalanine + H2O (R03970, EC 2.3.2.2). Catalysed by gamma-glutamyltranspeptidase / glutathione hydrolase: ggt (EG346_22825).
3-Aminopropiononitrile => gamma-Glutamyl-beta-aminopropiononitrile. 3-Aminopropiononitrile + L-Glutamate <=> gamma-Glutamyl-beta-aminopropiononitrile + H2O (R03971, EC 2.3.2.2). Catalysed by gamma-glutamyltranspeptidase / glutathione hydrolase: ggt.
Dhurrin => (S)-4-Hydroxymandelonitrile. Dhurrin + H2O <=> (S)-4-Hydroxymandelonitrile + beta-D-Glucose (R10035, EC 3.2.1.21). Catalysed by beta-glucosidase: EG346_14650, bglX (EG346_16225), EG346_20760.
Glycine <=> L-Serine. 5,10-Methylenetetrahydrofolate + Glycine + H2O <=> Tetrahydrofolate + L-Serine (R00945, EC 2.1.2.1). Catalysed by glycine hydroxymethyltransferase: EG346_11835.
Prunasin => Mandelonitrile. Prunasin + H2O <=> Mandelonitrile + D-Glucose (R02558, EC 3.2.1.21). Catalysed by beta-glucosidase: EG346_14650, bglX, EG346_20760.
Amygdalin => Prunasin. Prunasin + D-Glucose <=> Amygdalin + H2O (R02985, EC 3.2.1.21). Catalysed by beta-glucosidase: EG346_14650, bglX, EG346_20760.
Lotaustralin => (2R)-2-Hydroxy-2-methylbutanenitrile. Lotaustralin + H2O <=> (2R)-2-Hydroxy-2-methylbutanenitrile + beta-D-Glucose (R10039, EC 3.2.1.21). Catalysed by beta-glucosidase: EG346_14650, bglX, EG346_20760.
Linamarin => Acetone cyanohydrin. Linamarin + H2O <=> Acetone cyanohydrin + beta-D-Glucose (R10040, EC 3.2.1.21). Catalysed by beta-glucosidase: EG346_14650, bglX, EG346_20760.

The pathway described above: Cyanoamino acid metabolism - Chryseobacterium carnipullorum
KEGG pathway ccau00460
Class: Metabolism > Metabolism of other amino acids
